Organism: Sinomicrobium kalidii HD2P242, genome GCF_021183825.1 (Bacteroidota); 3 of 5 orthologous groups of one pathway present.

- DeoD, Purine-nucleoside phosphorylase (COG0813; EC 2.4.2.1): LS482_RS20675 (WP_233029489.1, 232 aa)
- XapA, Purine nucleoside phosphorylase (COG0005; EC 2.4.2.1): LS482_RS07850 (WP_233031225.1, 272 aa)
- HptA, Hypoxanthine-guanine phosphoribosyltransferase (COG0634; EC 2.4.2.8): LS482_RS03470 (WP_233030363.1, 376 aa)
Not found in this genome: Apt (COG0503), Hpt1 (COG2236)

Pathway or system: Purine salvage.
